L-homocysteine biosynthesis in Gloeophyllum trabeum ATCC 11539

Class: Amino-acid biosynthesis. Proteins placed by automatic annotation (unreviewed entries).

Sub-pathway: L-homocysteine from S-adenosyl-L-homocysteine
Step 1 of 1: adenosylhomocysteinase (EC 3.13.2.1). Genes: GLOTRDRAFT_100607 (S7Q0J3)
  S-adenosyl-L-homocysteine + H2O = L-homocysteine + adenosine [RHEA:21708]
